1,3-β-D-glucan biosynthesis

Organism: Brassica rapa FPsc
Source: Brapa_fpscCyc enzyme list, placed on PMN pathways by enzyme name (computationally predicted pathway/genome database)

Reaction steps:
1. UDP-α-D-glucose + a 1,3-β-D-glucan => a 1,3-β-D-glucan + UDP (EC 2.4.1.34; 13-BETA-GLUCAN-SYNTHASE-RXN)
   enzyme: callose synthase, encoded by Brara.I02187, Brara.I05407, Brara.I00954, Brara.I00236, Brara.G01829, Brara.E03232, Brara.E00810, Brara.E01179, Brara.B00467, Brara.E02670, Brara.E01176, Brara.A03621, Brara.J00378, Brara.C03197, Brara.K01844, Brara.J02127, Brara.J00446

Genes (17): Brara.I02187, Brara.I05407, Brara.I00954, Brara.I00236, Brara.G01829, Brara.E03232, Brara.E00810, Brara.E01179, Brara.B00467, Brara.E02670, Brara.E01176, Brara.A03621, Brara.J00378, Brara.C03197, Brara.K01844, Brara.J02127, Brara.J00446

Identifier: PWY-6773
Synonyms: callose biosynthesis
Pathway class: Polysaccharide Biosynthesis
Evidence in the reference record: computational

Summary (from the reference record of this pathway):
Cell walls of higher plants contain callose, which is a linear homopolysaccharide made up a 1,3-β-D-glucan with β-1,6 branches. Callose plays an important role in many processes associated with plant development and in response to environmental stimuli in the form of abiotic and biotic stresses. Callose is also a transitory component of cell plate involved in the formation of new walls during cell division. It is a structural component of plasmodesmatal canals, and is also found in developing cell walls of fibre cells and cotton seed hairs [PMID 19410266]. The source for the sugar units for callose biosynthesis is UDP-D-glucose, and the main enzyme in callose biosynthesis is callose synthase. The molecular mechanism underlying callose biosynthesis is still poorly understood. Molecular studies have revealed a set of genes in Arabidopsis genome that catalyze and degrade callose [PMID 19286936]. 12 glucan synthase like (GSL) genes appear to be involved in male gametogenesis in Arabidopsis [PMID 18315544]. Two genes, GSL1 and GSL5, are also known to play a role in pollen development and fertility [PMID 16021399]. Callose is degraded by β-1,3-glucanases [PMID 11785931]. See [PMID 19816126] for a review.
